phosphatidylcholine biosynthesis II

Organism: Lactuca sativa
Source: LettuceCyc enzyme list, placed on PMN pathways by enzyme name (computationally predicted pathway/genome database)

Reactions in order:
1. S-adenosyl-L-methionine + O-phosphoethanolamine => H+ + S-adenosyl-L-homocysteine + N-methylethanolamine phosphate (EC 2.1.1.103; 2.1.1.103-RXN)
   enzyme: phosphoethanolamine N-methyltransferase, encoded by LSAT_1_V5_GN_2_11881, LSAT_1_V5_GN_5_158820, LSAT_1_V5_GN_7_5621, LSAT_1_V5_GN_3_117520, LSAT_1_V5_GN_8_82881, LSAT_1_V5_GN_8_14860, LSAT_1_V5_GN_4_184401
2. S-adenosyl-L-methionine + N-methylethanolamine phosphate => H+ + N-dimethylethanolamine phosphate + S-adenosyl-L-homocysteine (EC 2.1.1.103; RXN-5642)
   no enzyme is linked to this step in the database
3. S-adenosyl-L-methionine + N-dimethylethanolamine phosphate => H+ + phosphocholine + S-adenosyl-L-homocysteine (EC 2.1.1.103; RXN-5643)
   no enzyme is linked to this step in the database
4. H+ + phosphocholine + CTP => CDP-choline + diphosphate (EC 2.7.7.15; 2.7.7.15-RXN)
   enzyme: CTP:phosphocholine cytidylyltransferase, encoded by LSAT_1_V5_GN_6_15800, LSAT_1_V5_GN_2_60861
5. a 1,2-diacyl-sn-glycerol + CDP-choline => a phosphatidylcholine + CMP + H+ (EC 2.7.8.2; RXN-5781)
   enzyme: diacylglycerol cholinephosphotransferase, encoded by LSAT_1_V5_GN_4_90081, LSAT_1_V5_GN_0_7801, LSAT_1_V5_GN_1_34380, LSAT_1_V5_GN_2_104520

Genes (13): LSAT_1_V5_GN_2_11881, LSAT_1_V5_GN_5_158820, LSAT_1_V5_GN_7_5621, LSAT_1_V5_GN_3_117520, LSAT_1_V5_GN_8_82881, LSAT_1_V5_GN_8_14860, LSAT_1_V5_GN_4_184401, LSAT_1_V5_GN_6_15800, LSAT_1_V5_GN_2_60861, LSAT_1_V5_GN_4_90081, LSAT_1_V5_GN_0_7801, LSAT_1_V5_GN_1_34380, LSAT_1_V5_GN_2_104520

Identifier: PWY4FS-2
Pathway class: Phosphatidylcholine Biosynthesis
Evidence in the reference record: experimental
References: PMID 11115895, 16666464, 16666397, 7998981

Summary (from the reference record of this pathway):
Phosphatidylcholine is one of the major constituents of membrane phospholipids (see superpathway of phospholipid biosynthesis II (plants)). The phosphatidylcholine biosynthetic pathways vary among different organisms. There are at least four alternative routes have been reported in plants. Two additional routes were reported in animals[PMID 438165] and bacteria[PMID 10858449]. 1) The Kennedy pathway (phosphatidylcholine biosynthesis I) depends on choline kinase and on the availability of choline. 2) The second pathway (depicted here) depends on three consecutive N-methylation steps that are carried out on phospho-bases, phosphoethanolamine, phospho-N-methylethanolamine, and phospho-N-dimethylethanolamine. 3) The third pathway (phosphatidylcholine biosynthesis III) depends on an initial N-methylation with phospho-base phosphoethanolamine, and followed by two downstream N-methylations on phosphatidyl-bases, phosphatidyl-N-methylethanolamine and phosphatidyl-N-dimethylethanolamine. In plants, phosphatidyl-N-methylethanolamine is believed to be derived from CDP-methylethanolamine, whereas in animals, it is a direct methylation product from phosphatidylethanolamine[PMID 438165]. 4) The forth pathway (phosphatidylcholine biosynthesis IV) depends on two N-methylations with phospho-base phosphoethanolamine and phospho-N-methylethanolamine, followed by a downstream N-methylation on phosphatidyl-base phosphatidyl-N-dimethylethanolamine. Radio tracer experiments with crude cell extracts suggested such a pathway in Lemna and carrot[PMID 16666464], but not in soybean. An Arabidopsis gene (AtNMT1) was isolated through functional complementation of a yeast mutant deficient in phosphatidylcholine. Assay of the AtNMT1 recombinant enzyme indicated that it catalyzes three sequential methylations of phosphoethanolamine to form phosphocholine[PMID 11115895].
